Organism: Microthyrium microscopicum. Proteins placed by automatic annotation (unreviewed entries).

Sub-pathway: UMP from uridine
Step 1 of 1: uridine/cytidine kinase (EC 2.7.1.48). Genes: BT63DRAFT_369400 (A0A6A6UKW5)
  uridine + ATP = UMP + ADP + H(+) [RHEA:16825]
  cytidine + ATP = CMP + ADP + H(+) [RHEA:24674]

Pathway: UMP biosynthesis via salvage pathway (pyrimidine metabolism) in Microthyrium microscopicum.
